Pathway: RNA degradation - Flavobacterium sediminilitoris
KEGG pathway fsd03018
Organism: Flavobacterium sediminilitoris (Prokaryotes > Bacteria > Bacteroidota > Flavobacterium)
Genes are placed on KEGG's reference pathway by orthology. The organism may not use every step.
Class: Genetic Information Processing > Folding, sorting and degradation

The correct processing, quality control and turnover of cellular RNA molecules are critical to many aspects in the expression of genetic information. In eukaryotes, two major pathways of mRNA decay exist and both pathways are initiated by poly(A) shortening of the mRNA. In the 5' to 3' pathway, this is followed by decapping which then permits the 5' to 3' exonucleolytic degradation of transcripts. In the 3' to 5' pathway, the exosome, a large multisubunit complex, plays a key role. The exosome exists in archaeal cells, too. In bacteria, endoribonuclease E, a key enzyme involved in RNA decay and processing, organizes a protein complex called degradosome. RNase E or R interacts with the phosphate-dependent exoribonuclease polynucleotide phosphorylase, DEAD-box helicases, and additional factors in the RNA-degrading complex.

Genes:
* eno (LXD69_00840): phosphopyruvate hydratase [K01689; EC 4.2.1.11]
* LXD69_08575: polyribonucleotide nucleotidyltransferase [K00962; EC 2.7.7.8]
* LXD69_14355: DEAD/DEAH box helicase [K11927; EC 5.6.2.7]
* LXD69_16340: DEAD/DEAH box helicase [K11927; EC 5.6.2.7]
* rnr (LXD69_05245): ribonuclease R [K12573; EC 3.1.13.1]
* LXD69_17160: DEAD/DEAH box helicase [K05592; EC 5.6.2.7]
* recQ (LXD69_00420): DNA helicase RecQ [K03654; EC 5.6.2.4]
* LXD69_09715: RecQ family ATP-dependent DNA helicase [K03654; EC 5.6.2.4]
* rho (LXD69_13495): transcription termination factor Rho [K03628]
* rny (LXD69_09790): ribonuclease Y [K18682; EC 3.1.-.-]
* pfkA (LXD69_12560): 6-phosphofructokinase [K00850; EC 2.7.1.11]
* dnaK (LXD69_15210): molecular chaperone DnaK [K04043]
* groL (LXD69_08690): chaperonin GroEL [K04077; EC 5.6.1.7]
* ppk1 (LXD69_14090): polyphosphate kinase 1 [K00937; EC 2.7.4.1]
